DTTP biosynthesis in Salinicola socius

Class: Pyrimidine metabolism. Proteins placed by automatic annotation (unreviewed entries).

Member: thymidylate synthase (EC 2.1.1.45). Genes: thyA (BTW07_16090, A0A1Q8SNP3)
  dUMP + (6R)-5,10-methylene-5,6,7,8-tetrahydrofolate = 7,8-dihydrofolate + dTMP [RHEA:12104]
